Glycolysis / Gluconeogenesis - Mycobacterium tuberculosis H37Rv
KEGG pathway mtv00010
Organism: Mycobacterium tuberculosis H37Rv (Prokaryotes > Bacteria > Actinomycetota > Mycobacterium)
Genes are placed on KEGG's reference pathway by orthology. The organism may not use every step.
Class: Metabolism > Carbohydrate metabolism

Glycolysis is the process of converting glucose into pyruvate and generating small amounts of ATP (energy) and NADH (reducing power). It is a central pathway that produces important precursor metabolites: six-carbon compounds of glucose-6P and fructose-6P and three-carbon compounds of glycerone-P, glyceraldehyde-3P, glycerate-3P, phosphoenolpyruvate, and pyruvate. Acetyl-CoA, another important precursor metabolite, is produced by oxidative decarboxylation of pyruvate. When the enzyme genes of this pathway are examined in completely sequenced genomes, the reaction steps of three-carbon compounds from glycerone-P to pyruvate form a conserved core module, which is found in almost all organisms and which sometimes contains operon structures in bacterial genomes. Gluconeogenesis is a synthesis pathway of glucose from noncarbohydrate precursors. It is essentially a reversal of glycolysis with minor variations of alternative paths.

[Glycolysis (Embden-Meyerhof pathway), glucose => pyruvate (module M00001, complete in this genome)]
(1) alpha-D-Glucose => alpha-D-Glucose 6-phosphate. ATP + alpha-D-Glucose <=> ADP + alpha-D-Glucose 6-phosphate (R01786, EC 2.7.1.2). Catalysed by glucokinase: RVBD_0650. Alternatively: Polyphosphate + alpha-D-Glucose <=> Polyphosphate + alpha-D-Glucose 6-phosphate (R02189, EC 2.7.1.63). Catalysed by polyphosphate glucokinase: RVBD_2702.
(2) alpha-D-Glucose 6-phosphate <=> D-Fructose 6-phosphate (R13199, EC 5.3.1.9). Catalysed by glucose-6-phosphate isomerase: RVBD_0946c.
(3) D-Fructose 6-phosphate => D-Fructose 1,6-bisphosphate. ATP + D-Fructose 6-phosphate <=> ADP + D-Fructose 1,6-bisphosphate (R00756, EC 2.7.1.11). Catalysed by 6-phosphofructokinase 2: RVBD_2029c; ATP-dependent phosphofructokinase / diphosphate-dependent phosphofructokinase: RVBD_3010c.
(4) D-Fructose 1,6-bisphosphate <=> Glycerone phosphate + D-Glyceraldehyde 3-phosphate (R01068, EC 4.1.2.13). Catalysed by fructose-bisphosphate aldolase, class II: RVBD_0363c.
(5) Glycerone phosphate <=> D-Glyceraldehyde 3-phosphate. D-Glyceraldehyde 3-phosphate <=> Glycerone phosphate (R01015, EC 5.3.1.1). Catalysed by triosephosphate isomerase (TIM): RVBD_1438.
(6) D-Glyceraldehyde 3-phosphate <=> 3-Phospho-D-glyceroyl phosphate. D-Glyceraldehyde 3-phosphate + Orthophosphate + NAD+ <=> 3-Phospho-D-glyceroyl phosphate + NADH + H+ (R01061, EC 1.2.1.12). Catalysed by glyceraldehyde 3-phosphate dehydrogenase (phosphorylating): RVBD_1436.
(7) 3-Phospho-D-glyceroyl phosphate <=> 3-Phospho-D-glycerate. ATP + 3-Phospho-D-glycerate <=> ADP + 3-Phospho-D-glyceroyl phosphate (R01512, EC 2.7.2.3). Catalysed by phosphoglycerate kinase: RVBD_1437.
(8) 3-Phospho-D-glycerate <=> 2-Phospho-D-glycerate. 2-Phospho-D-glycerate <=> 3-Phospho-D-glycerate (R01518, EC 5.4.2.11). Catalysed by 2,3-bisphosphoglycerate-dependent phosphoglycerate mutase: RVBD_0489.
(9) 2-Phospho-D-glycerate <=> Phosphoenolpyruvate. 2-Phospho-D-glycerate <=> Phosphoenolpyruvate + H2O (R00658, EC 4.2.1.11). Catalysed by enolase 1/2/3: RVBD_1023.
(10) Phosphoenolpyruvate => Pyruvate. ATP + Pyruvate <=> ADP + Phosphoenolpyruvate (R00200, EC 2.7.1.40). Catalysed by pyruvate kinase: RVBD_1617.

[Gluconeogenesis, oxaloacetate => fructose-6P (module M00003, complete in this genome)]
(1) Oxaloacetate => Phosphoenolpyruvate. GTP + Oxaloacetate <=> GDP + Phosphoenolpyruvate + CO2 (R00431, EC 4.1.1.32). Catalysed by phosphoenolpyruvate carboxykinase (GTP): RVBD_0211. Alternatively: ITP + Oxaloacetate <=> IDP + Phosphoenolpyruvate + CO2 (R00726, EC 4.1.1.32). Catalysed by phosphoenolpyruvate carboxykinase (GTP): RVBD_0211.
(2) Phosphoenolpyruvate <=> 2-Phospho-D-glycerate. Reaction R00658 (RVBD_1023), as in step 9 of module M00001.
(3) 2-Phospho-D-glycerate <=> 3-Phospho-D-glycerate. Reaction R01518 (RVBD_0489), as in step 8 of module M00001.
(4) 3-Phospho-D-glycerate <=> 3-Phospho-D-glyceroyl phosphate. Reaction R01512 (RVBD_1437), as in step 7 of module M00001.
(5) 3-Phospho-D-glyceroyl phosphate <=> D-Glyceraldehyde 3-phosphate. Reaction R01061 (RVBD_1436), as in step 6 of module M00001.
(6) D-Glyceraldehyde 3-phosphate <=> Glycerone phosphate. Reaction R01015 (RVBD_1438), as in step 5 of module M00001.
(7) Glycerone phosphate + D-Glyceraldehyde 3-phosphate <=> D-Fructose 1,6-bisphosphate. Reaction R01068 (RVBD_0363c), as in step 4 of module M00001.
(8) D-Fructose 1,6-bisphosphate => D-Fructose 6-phosphate. D-Fructose 1,6-bisphosphate + H2O <=> D-Fructose 6-phosphate + Orthophosphate (R00762, EC 3.1.3.11). Catalysed by fructose-1,6-bisphosphatase II: RVBD_1099c.

[Pyruvate oxidation, pyruvate => acetyl-CoA (module M00307, complete in this genome)]
(1) Pyruvate + Thiamin diphosphate => 2-(alpha-Hydroxyethyl)thiamine diphosphate. Pyruvate + Thiamin diphosphate <=> 2-(alpha-Hydroxyethyl)thiamine diphosphate + CO2 (R00014, EC 1.2.4.1). Catalysed by pyruvate dehydrogenase E1 component: RVBD_2241.
(2) 2-(alpha-Hydroxyethyl)thiamine diphosphate + Enzyme N6-(lipoyl)lysine <=> [Dihydrolipoyllysine-residue acetyltransferase] S-acetyldihydrolipoyllysine + Thiamin diphosphate (R03270, EC 1.2.4.1). Catalysed by pyruvate dehydrogenase E1 component: RVBD_2241.
(3) [Dihydrolipoyllysine-residue acetyltransferase] S-acetyldihydrolipoyllysine <=> Acetyl-CoA + Enzyme N6-(dihydrolipoyl)lysine. Acetyl-CoA + Enzyme N6-(dihydrolipoyl)lysine <=> CoA + [Dihydrolipoyllysine-residue acetyltransferase] S-acetyldihydrolipoyllysine (R02569, EC 2.3.1.12). Catalysed by pyruvate dehydrogenase E2 component (dihydrolipoyllysine-residue acetyltransferase): RVBD_2215.
* Alternative to steps 1-3: Pyruvate => Acetyl-CoA. Pyruvate + CoA + NAD+ <=> Acetyl-CoA + CO2 + NADH + H+ (R00209, EC 1.2.1.104). Catalysed by pyruvate dehydrogenase E1 component: RVBD_2241; dihydrolipoyl dehydrogenase: RVBD_0462; pyruvate dehydrogenase E2 component (dihydrolipoyllysine-residue acetyltransferase): RVBD_2215. Alternatively: 2 Reduced ferredoxin + Acetyl-CoA + CO2 + 2 H+ <=> 2 Oxidized ferredoxin + Pyruvate + CoA (R01196, EC 1.2.7.11). Catalysed by 2-oxoglutarate/2-oxoacid ferredoxin oxidoreductase subunit alpha: RVBD_2455c; 2-oxoglutarate/2-oxoacid ferredoxin oxidoreductase subunit beta: RVBD_2454c.
(4) Enzyme N6-(dihydrolipoyl)lysine <=> Enzyme N6-(lipoyl)lysine. Enzyme N6-(dihydrolipoyl)lysine + NAD+ <=> Enzyme N6-(lipoyl)lysine + NADH + H+ (R07618, EC 1.8.1.4). Catalysed by dihydrolipoyl dehydrogenase: RVBD_0462.

[Further reactions]
* beta-D-Glucose => beta-D-Glucose 6-phosphate. ATP + beta-D-Glucose <=> ADP + beta-D-Glucose 6-phosphate (R01600, EC 2.7.1.2). Catalysed by glucokinase: RVBD_0650.
* beta-D-Glucose => beta-D-Glucose 6-phosphate. Polyphosphate + beta-D-Glucose <=> Polyphosphate + beta-D-Glucose 6-phosphate (R02187, EC 2.7.1.63). Catalysed by polyphosphate glucokinase: RVBD_2702.
* alpha-D-Glucose 6-phosphate <=> beta-D-Glucose 6-phosphate (R02739, EC 5.3.1.9). Catalysed by glucose-6-phosphate isomerase: RVBD_0946c.
* alpha-D-Glucose 6-phosphate <=> beta-D-Fructose 6-phosphate (R02740, EC 5.3.1.9). Catalysed by glucose-6-phosphate isomerase: RVBD_0946c.
* D-Fructose 6-phosphate <=> D-Fructose 1,6-bisphosphate. Diphosphate + D-Fructose 6-phosphate <=> Orthophosphate + D-Fructose 1,6-bisphosphate (R00764, EC 2.7.1.90). Catalysed by ATP-dependent phosphofructokinase / diphosphate-dependent phosphofructokinase: RVBD_3010c.
* Pyruvate <=> Phosphoenolpyruvate. ATP + Pyruvate + Orthophosphate <=> AMP + Phosphoenolpyruvate + Diphosphate (R00206, EC 2.7.9.1). Catalysed by pyruvate, orthophosphate dikinase: RVBD_1127c.
* Acetate => Acetyl-CoA. ATP + Acetate + CoA <=> AMP + Diphosphate + Acetyl-CoA (R00235, EC 6.2.1.1). Catalysed by acetyl-CoA synthetase: RVBD_3667.
* Acetaldehyde <=> Acetate. Acetaldehyde + NAD+ + H2O <=> Acetate + NADH + H+ (R00710, EC 1.2.1.3). Catalysed by aldehyde dehydrogenase (NAD+): RVBD_0147, RVBD_0223c, RVBD_0768.
* Acetaldehyde <=> Acetate. Acetaldehyde + NADP+ + H2O <=> Acetate + NADPH + H+ (R00711, EC 1.2.1.-). Catalysed by aldehyde dehydrogenase: RVBD_0458.
* Ethanol <=> Acetaldehyde. Ethanol + NADP+ <=> Acetaldehyde + NADPH + H+ (R00746, EC 1.1.1.2). Catalysed by alcohol dehydrogenase (NADP+): RVBD_3045.
* Ethanol <=> Acetaldehyde. Ethanol + NAD+ <=> Acetaldehyde + NADH + H+ (R00754, EC 1.1.1.1). Catalysed by alcohol dehydrogenase: RVBD_1530; S-(hydroxymethyl)glutathione dehydrogenase / alcohol dehydrogenase: RVBD_0761c; alcohol dehydrogenase, propanol-preferring: RVBD_1862.
* D-Glucose 1-phosphate <=> alpha-D-Glucose 6-phosphate (R00959, EC 5.4.2.2). Catalysed by phosphoglucomutase: RVBD_3068c.

[Compounds on the reference map, across all species]
Pyruvate; Acetyl-CoA; D-Glucose; Acetate; Oxaloacetate; Thiamin diphosphate; Phosphoenolpyruvate; Acetaldehyde; D-Fructose 6-phosphate; D-Glucose 1-phosphate; Glycerone phosphate; D-Glyceraldehyde 3-phosphate; (S)-Lactate; 3-Phospho-D-glycerate; beta-D-Glucose; 3-Phospho-D-glyceroyl phosphate; alpha-D-Glucose; D-Fructose 1,6-bisphosphate; Ethanol; 2-Phospho-D-glycerate; alpha-D-Glucose 6-phosphate; 2,3-Bisphospho-D-glycerate; beta-D-Glucose 6-phosphate; Salicin; 2-(alpha-Hydroxyethyl)thiamine diphosphate; Arbutin; Arbutin 6-phosphate; Salicin 6-phosphate; Enzyme N6-(lipoyl)lysine; Enzyme N6-(dihydrolipoyl)lysine; [Dihydrolipoyllysine-residue acetyltransferase] S-acetyldihydrolipoyllysine

[Modules complete in this genome]
* Glycolysis, core module involving three-carbon compounds (M00002)
* Gluconeogenesis, oxaloacetate => fructose-6P (M00003)
* Glycolysis (Embden-Meyerhof pathway), glucose => pyruvate (M00001)
* Pyruvate oxidation, pyruvate => acetyl-CoA (M00307)

[Related pathways]
* Citrate cycle (TCA cycle); Pentose phosphate pathway; Starch and sucrose metabolism; Pyruvate metabolism; Propanoate metabolism; Carbon fixation by Calvin cycle
